Organism: Zea mays
Source: MapMan bin assignment (PLAZA 5.0)

Genes assigned to this bin (1):
- LOC100216593 (Eukaryotic translation initiation factor 3 subunit B)

MapMan bin: Protein biosynthesis > translation initiation > Pre-Initiation Complex (PIC) module > eIF3 mRNA-to-PIC binding complex > component eIF3b
Identifier: 17.4.1.3.2
Parent bin: Protein biosynthesis > translation initiation > Pre-Initiation Complex (PIC) module > eIF3 mRNA-to-PIC binding complex
